Pathway: Valine, leucine and isoleucine biosynthesis - Aquisphaera giovannonii
KEGG pathway agv00290
Organism: Aquisphaera giovannonii (Prokaryotes > Bacteria > Planctomycetota > Aquisphaera)
The steps and any description are KEGG's general ones. This genome's genes are matched to them by orthology.
Class: Metabolism > Amino acid metabolism

[Valine/isoleucine biosynthesis, pyruvate => valine / 2-oxobutanoate => isoleucine (module M00019, complete in this genome)]
(1) Pyruvate => (S)-2-Acetolactate. (S)-2-Acetolactate + CO2 <=> 2 Pyruvate (R00226, EC 2.2.1.6). Catalysed by acetolactate synthase I/II/III large subunit: ilvG (OJF2_22390), ilvB (OJF2_32460), budB (OJF2_77430); acetolactate synthase I/III small subunit: ilvH (OJF2_49350).
(2) (S)-2-Acetolactate <=> 3-Hydroxy-3-methyl-2-oxobutanoic acid (R05071, EC 1.1.1.86). Catalysed by ketol-acid reductoisomerase: ilvC (OJF2_49340).
(3) 3-Hydroxy-3-methyl-2-oxobutanoic acid <=> (R)-2,3-Dihydroxy-3-methylbutanoate. (R)-2,3-Dihydroxy-3-methylbutanoate + NADP+ <=> 3-Hydroxy-3-methyl-2-oxobutanoic acid + NADPH + H+ (R04440, EC 1.1.1.86). Catalysed by ketol-acid reductoisomerase: ilvC.
* Alternative to steps 2-3: (S)-2-Acetolactate => (R)-2,3-Dihydroxy-3-methylbutanoate. (R)-2,3-Dihydroxy-3-methylbutanoate + NADP+ <=> (S)-2-Acetolactate + NADPH + H+ (R04439, EC 1.1.1.86). Catalysed by ketol-acid reductoisomerase: ilvC.
(4) (R)-2,3-Dihydroxy-3-methylbutanoate => 3-Methyl-2-oxobutanoic acid. (R)-2,3-Dihydroxy-3-methylbutanoate <=> 3-Methyl-2-oxobutanoic acid + H2O (R04441, EC 4.2.1.9). Catalysed by dihydroxy-acid dehydratase: ilvD_1 (OJF2_57230).
(5) 3-Methyl-2-oxobutanoic acid => L-Valine. L-Valine + 2-Oxoglutarate <=> 3-Methyl-2-oxobutanoic acid + L-Glutamate (R01214, EC 2.6.1.42). Catalysed by branched-chain amino acid aminotransferase: ilvE_1 (OJF2_11090), ilvE_2 (OJF2_23090).
(6) New starting compound: 2-Oxobutanoate => (S)-2-Aceto-2-hydroxybutanoate. Pyruvate + 2-Oxobutanoate <=> (S)-2-Aceto-2-hydroxybutanoate + CO2 (R08648, EC 2.2.1.6). Catalysed by acetolactate synthase I/II/III large subunit: ilvG, ilvB, budB; acetolactate synthase I/III small subunit: ilvH.
(7) (S)-2-Aceto-2-hydroxybutanoate <=> (R)-3-Hydroxy-3-methyl-2-oxopentanoate (R05069, EC 1.1.1.86). Catalysed by ketol-acid reductoisomerase: ilvC.
(8) (R)-3-Hydroxy-3-methyl-2-oxopentanoate <=> (R)-2,3-Dihydroxy-3-methylpentanoate. (R)-2,3-Dihydroxy-3-methylpentanoate + NADP+ <=> (R)-3-Hydroxy-3-methyl-2-oxopentanoate + NADPH + H+ (R05068, EC 1.1.1.86). Catalysed by ketol-acid reductoisomerase: ilvC.
(9) (R)-2,3-Dihydroxy-3-methylpentanoate => (S)-3-Methyl-2-oxopentanoic acid. (R)-2,3-Dihydroxy-3-methylpentanoate <=> (S)-3-Methyl-2-oxopentanoic acid + H2O (R05070, EC 4.2.1.9). Catalysed by dihydroxy-acid dehydratase: ilvD_1.
(10) (S)-3-Methyl-2-oxopentanoic acid => L-Isoleucine. L-Isoleucine + 2-Oxoglutarate <=> (S)-3-Methyl-2-oxopentanoic acid + L-Glutamate (R02199, EC 2.6.1.42). Catalysed by branched-chain amino acid aminotransferase: ilvE_1, ilvE_2.

[Leucine biosynthesis, 2-oxoisovalerate => 2-oxoisocaproate (module M00432, complete in this genome)]
(1) 3-Methyl-2-oxobutanoic acid + Acetyl-CoA => alpha-Isopropylmalate. alpha-Isopropylmalate + CoA <=> Acetyl-CoA + 3-Methyl-2-oxobutanoic acid + H2O (R01213, EC 2.3.3.13). Catalysed by 2-isopropylmalate synthase: leuA_1 (OJF2_17070), leuA_2 (OJF2_61960).
(2) alpha-Isopropylmalate <=> (2R,3S)-3-Isopropylmalate. alpha-Isopropylmalate <=> 2-Isopropylmaleate + H2O (R03968, EC 4.2.1.33). Catalysed by 3-isopropylmalate/(R)-2-methylmalate dehydratase large subunit: leuC1 (OJF2_58870); 3-isopropylmalate/(R)-2-methylmalate dehydratase small subunit: leuD1 (OJF2_58880). Then: (2R,3S)-3-Isopropylmalate <=> 2-Isopropylmaleate + H2O (R04001, EC 4.2.1.33). Catalysed by 3-isopropylmalate/(R)-2-methylmalate dehydratase large subunit: leuC1; 3-isopropylmalate/(R)-2-methylmalate dehydratase small subunit: leuD1.
(3) (2R,3S)-3-Isopropylmalate => 4-Methyl-2-oxopentanoate. (2R,3S)-3-Isopropylmalate + NAD+ <=> (2S)-2-Isopropyl-3-oxosuccinate + NADH + H+ (R04426, EC 1.1.1.85). Catalysed by 3-isopropylmalate dehydrogenase: leuB (OJF2_59090). Then: 4-Methyl-2-oxopentanoate + CO2 <=> (2S)-2-Isopropyl-3-oxosuccinate (R01652). Non-enzymatic.

[Isoleucine biosynthesis, pyruvate => 2-oxobutanoate (module M00535, partly present)]
(1) Pyruvate => (R)-2-Methylmalate. Reaction R07399. No gene is listed for this step.
(2) (R)-2-Methylmalate => 2-Methylmaleate. (R)-2-Methylmalate <=> 2-Methylmaleate + H2O (R03896, EC 4.2.1.35). Catalysed by 3-isopropylmalate/(R)-2-methylmalate dehydratase large subunit: leuC1; 3-isopropylmalate/(R)-2-methylmalate dehydratase small subunit: leuD1.
(3) 2-Methylmaleate => D-erythro-3-Methylmalate. 2-Methylmaleate + H2O <=> D-erythro-3-Methylmalate (R03898, EC 4.2.1.35). Catalysed by 3-isopropylmalate/(R)-2-methylmalate dehydratase large subunit: leuC1; 3-isopropylmalate/(R)-2-methylmalate dehydratase small subunit: leuD1.
(4) D-erythro-3-Methylmalate => 2-Oxobutanoate. 2-Oxobutanoate + CO2 + NADH + H+ <=> D-erythro-3-Methylmalate + NAD+ (R00994, EC 1.1.1.85). Catalysed by 3-isopropylmalate dehydrogenase: leuB.

[Further reactions]
* L-Threonine => 2-Oxobutanoate. L-Threonine <=> 2-Oxobutanoate + Ammonia (R00996, EC 4.3.1.19). Catalysed by threonine dehydratase: tdcB (OJF2_20950), ilvA (OJF2_35170).
* L-Leucine <=> 4-Methyl-2-oxopentanoate. L-Leucine + 2-Oxoglutarate <=> 4-Methyl-2-oxopentanoate + L-Glutamate (R01090, EC 2.6.1.42). Catalysed by branched-chain amino acid aminotransferase: ilvE_1, ilvE_2.

[Modules complete in this genome]
* Valine/isoleucine biosynthesis, pyruvate => valine / 2-oxobutanoate => isoleucine (M00019)
* Isoleucine biosynthesis, threonine => 2-oxobutanoate => isoleucine (M00570)
* Leucine biosynthesis, 2-oxoisovalerate => 2-oxoisocaproate (M00432)
